L-tryptophan biosynthesis in Phyllobacterium sophorae

Class: Amino-acid biosynthesis. Proteins placed by automatic annotation (unreviewed entries).

Sub-pathway: L-tryptophan from chorismate
Step 1 of 5: anthranilate synthase (EC 4.1.3.27). Genes: CU103_11395 (A0A2P7BDG3)
  chorismate + L-glutamine = anthranilate + pyruvate + L-glutamate + H(+) [RHEA:21732]
Step 2 of 5: anthranilate phosphoribosyltransferase (EC 2.4.2.18). Genes: trpD (CU103_16795, A0A2P7B9R7)
  N-(5-phospho-beta-D-ribosyl)anthranilate + diphosphate = 5-phospho-alpha-D-ribose 1-diphosphate + anthranilate [RHEA:11768]
Step 3 of 5: phosphoribosylanthranilate isomerase (EC 5.3.1.24). Genes: trpF (CU103_01930, A0A2P7BM85)
  N-(5-phospho-beta-D-ribosyl)anthranilate = 1-(2-carboxyphenylamino)-1-deoxy-D-ribulose 5-phosphate [RHEA:21540]
Step 4 of 5: indole-3-glycerol-phosphate synthase (EC 4.1.1.48). Genes: trpC (CU103_16790, A0A2P7B9Q0)
  1-(2-carboxyphenylamino)-1-deoxy-D-ribulose 5-phosphate + H(+) = (1S,2R)-1-C-(indol-3-yl)glycerol 3-phosphate + CO2 + H2O [RHEA:23476]
Step 5 of 5: tryptophan synthase (EC 4.2.1.20). Genes: trpA (CU103_01920, A0A2P7BKY4), trpB (CU103_01925, A0A2P7BL00)
  (1S,2R)-1-C-(indol-3-yl)glycerol 3-phosphate + L-serine = D-glyceraldehyde 3-phosphate + L-tryptophan + H2O [RHEA:10532]
